Acetyl-CoA biosynthesis in Glycine max

Organism: Glycine max. PlantSEED functional roles with their genes and reactions; genes were assigned by protein similarity to curated Arabidopsis enzymes.

ATP-citrate (pro-S-)-lyase, subunit 1 (EC 2.3.3.8)
  genes: Glyma.19G226100.1, Glyma.03G228900.1, Glyma.15G267000.1, Glyma.02G036300.1, Glyma.01G028900.1, Glyma.08G159900.1
  ATP + CoA + Citrate <=> ADP + Phosphate + Acetyl-CoA + Oxaloacetate
ATP-citrate (pro-S-)-lyase, subunit 2 (EC 2.3.3.8)
  genes: Glyma.17G033600.1, Glyma.15G140300.1, Glyma.07G239700.1, Glyma.09G035600.1, Glyma.15G140200.1
  ATP + CoA + Citrate <=> ADP + Phosphate + Acetyl-CoA + Oxaloacetate
Dihydrolipoamide acetyltransferase component of pyruvate dehydrogenase complex (EC 2.3.1.12)
  genes: Glyma.10G201000.1, Glyma.20G189500.1, Glyma.16G004400.1, Glyma.07G035000.1, Glyma.20G114500.1, Glyma.01G081900.1, Glyma.20G176300.1, Glyma.10G215400.1
  NAD + CoA + Pyruvate <=> NADH + CO2 + Acetyl-CoA
Dihydrolipoamide dehydrogenase of pyruvate dehydrogenase complex (EC 1.8.1.4)
  genes: Glyma.17G032300.1, Glyma.07G241600.1, Glyma.09G038000.1, Glyma.15G143100.1
  NAD + CoA + Pyruvate <=> NADH + CO2 + Acetyl-CoA
Pyruvate dehydrogenase E1 component alpha subunit (EC 1.2.4.1)
  genes: Glyma.08G292800.1, Glyma.18G130500.1, Glyma.02G026800.1, Glyma.19G141500.1, Glyma.01G038000.1, Glyma.19G260000.1, Glyma.03G261000.1, Glyma.07G049600.1, Glyma.16G018300.1
  NAD + CoA + Pyruvate <=> NADH + CO2 + Acetyl-CoA
Pyruvate dehydrogenase E1 component beta subunit (EC 1.2.4.1)
  genes: Glyma.02G294500.1, Glyma.14G186900.1, Glyma.14G020200.1, Glyma.08G096300.1, Glyma.14G092100.1, Glyma.05G141000.1, Glyma.17G231400.1
  NAD + CoA + Pyruvate <=> NADH + CO2 + Acetyl-CoA
Acetyl-coenzyme A synthetase (EC 6.2.1.1)
  genes: Glyma.19G107300.1, Glyma.16G044600.1
  ATP + CoA + Acetate <=> PPi + AMP + Acetyl-CoA
L-lactate dehydrogenase (EC 1.1.1.27)
  genes: Glyma.01G210400.1, Glyma.17G140600.1, Glyma.05G058100.1
  NAD + L-Lactate <=> NADH + Pyruvate + H+
Pyruvate decarboxylase (EC 4.1.1.1)
  genes: Glyma.07G153100.1, Glyma.03G055100.1, Glyma.08G176600.1, Glyma.18G204200.1, Glyma.13G231700.1, Glyma.15G080800.1, Glyma.15G056400.1, Glyma.01G118000.1
  Pyruvate + H+ => CO2 + Acetaldehyde
Aldehyde dehydrogenase (EC 1.2.1.3)
  genes: Glyma.13G170600.1, Glyma.06G183900.1, Glyma.17G091000.1, Glyma.04G181100.1, Glyma.08G288000.1, Glyma.19G010800.1, Glyma.18G137300.1, Glyma.01G031500.1, Glyma.02G034000.1, Glyma.09G070300.1, Glyma.15G178400.1, Glyma.16G131700.1, Glyma.12G057400.1, Glyma.15G034400.1, Glyma.13G340000.1, Glyma.02G051500.1, Glyma.11G133300.1, Glyma.13G030400.1, Glyma.06G114300.1, Glyma.14G152100.1, Glyma.04G248500.1, Glyma.08G002700.1
  H2O + NAD + Acetaldehyde => NADH + Acetate + 2 H+
Alcohol dehydrogenase (EC 1.1.1.1)
  genes: Glyma.15G059500.1, Glyma.13G255300.1, Glyma.08G145900.1, Glyma.05G187700.1, Glyma.14G221200.1, Glyma.17G260100.1, Glyma.10G262400.1, Glyma.20G128600.1, Glyma.01G020900.1, Glyma.16G096300.1, Glyma.08G275700.1, Glyma.09G201100.1, Glyma.18G177000.1, Glyma.08G280500.1, Glyma.09G201200.1, Glyma.01G021000.1, Glyma.06G122600.1, Glyma.14G121200.1, Glyma.04G213900.1, Glyma.04G240800.1, Glyma.13G035200.1, Glyma.14G156400.1
  NAD + Ethanol <=> NADH + H+ + Acetaldehyde
Acetolactate synthase large subunit (EC 2.2.1.6)
  genes: Glyma.06G169700.1, Glyma.04G196100.1, Glyma.15G072500.1, Glyma.13G241000.1
  2 Pyruvate + H+ => CO2 + (S)-2-Acetolactate
  Pyruvate + H+ + 2-Oxobutyrate => CO2 + 2-Aceto-2-hydroxybutanoate
Acetolactate synthase small subunit (EC 2.2.1.6)
  genes: Glyma.08G126100.1, Glyma.05G167700.1
  2 Pyruvate + H+ => CO2 + (S)-2-Acetolactate
  Pyruvate + H+ + 2-Oxobutyrate => CO2 + 2-Aceto-2-hydroxybutanoate

Class: Central Carbon

MetaCyc pathways covered: acetyl-CoA biosynthesis III (from citrate); pyruvate fermentation to lactate; pyruvate fermentation to ethanol II